Xylan degradation in Collybiopsis confluens

Class: Glycan degradation. Proteins placed by automatic annotation (unreviewed entries).

Other members. Genes: D9757_013445 (A0A8H5CPP4), D9757_005937 (A0A8H5CUZ3), D9757_008583 (A0A8H5HMY0), D9757_003499 (A0A8H5HU16), D9757_011753 (A0A8H5LPY9), D9757_001594 (A0A8H5MFS6)
